linamarin degradation in Enterocloster clostridioformis
Subsystem of YL32 (AGStecher/OMM12-Resource), a genome-scale metabolic model of Enterocloster clostridioformis. It holds 15 reactions and 1 gene.

1. cellobiose glucohydrolase (rxn00020_c0), EC 3.2.1.21
   H2O + CELB → 2 beta-D-Glucose  (cytosol)
   Genes: QQQ98235_1

2. cellobiose glucohydrolase (rxn00222_c0), EC 3.2.1.21
   H2O + CELB → 2 D-Glucose  (cytosol)
   Genes: QQQ98235_1

3. beta-glucosidase (methyl-alpha-D-glucoside) (rxn09978_c0), EC 3.2.1.21
   H2O + alpha-Methyl-D-glucoside ⇌ D-Glucose + Methanol  (cytosol)
   Genes: QQQ98235_1

4. beta-glucosidase (rxn09979_c0), EC 3.2.1.21
   H2O + beta-Methylglucoside ⇌ D-Glucose + Methanol  (cytosol)
   Genes: QQQ98235_1

5. beta-D-Glucosyl-2-coumarinate glucohydrolase (rxn03402_c0), EC 3.2.1.21
   H2O + beta-D-Glucosyl-2-coumarinate → D-Glucose + 2-Coumarinate  (cytosol)
   Genes: QQQ98235_1

6. D-Glucoside glucohydrolase (rxn06403_c0), EC 3.2.1.21
   H2O + D-Glucoside → D-Glucose + ROH  (cytosol)
   Genes: QQQ98235_1

7. Cyanoglycoside glucohydrolase (rxn06823_c0), EC 3.2.1.21
   H2O + Cyanoglycoside → D-Glucose + Cyanohydrin  (cytosol)
   Genes: QQQ98235_1

8. cellobiose glucohydrolase (rxn15007_c0), EC 3.2.1.21
   H2O + beta-Cellobiose → 2 beta-D-Glucose  (cytosol)
   Genes: QQQ98235_1

9. cellobiose glucohydrolase (rxn15033_c0), EC 3.2.1.21
   H2O + alpha-Cellobiose → 2 ALPHA-D-GLUCOSE  (cytosol)
   Genes: QQQ98235_1

10. Cyanoglycoside glucohydrolase (rxn15501_c0), EC 3.2.1.21
   H2O + Cyanoglycoside → beta-D-Glucose + Cyanohydrin  (cytosol)
   Genes: QQQ98235_1

11. Cyanoglycoside glucohydrolase (rxn15502_c0), EC 3.2.1.21
   H2O + Cyanoglycoside → Cyanohydrin + ALPHA-D-GLUCOSE  (cytosol)
   Genes: QQQ98235_1

12. beta-D-Glucosyl-2-coumarinate glucohydrolase (rxn15505_c0), EC 3.2.1.21
   H2O + beta-D-Glucosyl-2-coumarinate → beta-D-Glucose + 2-Coumarinate  (cytosol)
   Genes: QQQ98235_1

13. beta-D-Glucosyl-2-coumarinate glucohydrolase (rxn15506_c0), EC 3.2.1.21
   H2O + beta-D-Glucosyl-2-coumarinate → 2-Coumarinate + ALPHA-D-GLUCOSE  (cytosol)
   Genes: QQQ98235_1

14. 1,4-beta-D-Glucan glucohydrolase (rxn15575_c0), EC 3.2.1.21
   H2O + Cellulose → beta-D-Glucose  (cytosol)
   Genes: QQQ98235_1

15. Extracellular cellulose degradation (rxn90112_c0), EC 3.2.1.21
   499 H2O + Cellulose-e0 → 500 D-Glucose  (extracellular space)
   Genes: QQQ98235_1